Gut microbiome atlas model msp_0695: Primary bile acid biosynthesis
Organism: unclassified Rhodospirillales (metagenomic species pangenome msp_0695)
4 reactions.
The model file names no subsystems; reactions are grouped by the subsystem or pathway that their identifiers have in BiGG, VMH, KEGG or MetaCyc, so a group may be only a fragment of its pathway.

reaction | equation | compartment | EC | gene rule | PMID
3alpha,7alpha-Dihydroxy-5beta-cholestane:NAD+ oxidoreductase | NADH + H+ + 7alpha-Hydroxy-5beta-cholestan-3-one -> NAD + 5beta-Cholestane-3alpha,7alpha-diol | cytosol | 1.1.1.50, 1.1.1.53 | - | -
3alpha,7alpha-Dihydroxy-5beta-cholestane:NADP+ oxidoreductase | NADPH + H+ + 7alpha-Hydroxy-5beta-cholestan-3-one -> NADP + 5beta-Cholestane-3alpha,7alpha-diol | cytosol | 1.1.1.50, 1.1.1.53 | - | -
3alpha,7alpha,12alpha-Trihydroxy-5beta-cholestane:NAD+ | NADH + H+ + 7alpha,12alpha-Dihydroxy-5beta-cholestan-3-one -> NAD + 3alpha,7alpha,12alpha-Trihydroxycoprostane | cytosol | 1.1.1.50, 1.1.1.53 | - | -
3alpha,7alpha,12alpha-Trihydroxy-5beta-cholestane:NADP+ | NADPH + H+ + 7alpha,12alpha-Dihydroxy-5beta-cholestan-3-one -> NADP + 3alpha,7alpha,12alpha-Trihydroxycoprostane | cytosol | 1.1.1.50, 1.1.1.53 | - | -